EMBL GEMs Rickettsia australis str Cutlack: Reactions with no subsystem
Organism: Rickettsia australis str Cutlack
7 reactions and 5 genes.

reaction | equation | compartment | EC | gene rule | PMID
Oxygen Independent coproporphyrinogen-III oxidase | 2 S-Adenosyl-L-methionine + Coproporphyrinogen III + 2 NADPH + 2 Ferredoxin (oxidized form 4:2) => 2 CO2 + 2 5'-Deoxyadenosine + 2 H+ + 2 L-Methionine + 2 NADP+ + Protoporphyrinogen IX + 2 Ferredoxin (reduced form 4:2) | cytosol | - | WP_037197248.1 | -
Biomass reaction | 0.000215957 10-Formyltetrahydrofolate + 0.497466 L-Alanine + 0.000215957 S-Adenosyl-L-methionine + 0.286451 L-Arginine + 0.233442 L-Asparagine + 0.233442 L-Aspartate + 52.4155 ATP + 0.00504062 Calcium + 0.00504062 Chloride + 0.000557809 CoA + 9.68419e-05 Co2+ + 0.129292 CTP + 0.000686609 Cu2+ + 0.0886878 L-Cysteine + 0.0253397 DATP + 0.0261638 DCTP + 0.0261638 DGTP + 0.0253397 DTTP + 0.000215957 FAD + 0.00650293 Fe2+ + 0.00756142 Fe3+ + 0.254849 L-Glutamine + 0.254849 L-Glutamate + 0.59329 Glycine + 0.208303 GTP + 47.0666 H2O + 0.0917461 L-Histidine + 0.281354 L-Isoleucine + 0.189029 Potassium + 0.436303 L-Leucine + 0.332324 L-Lysine + 0.148832 L-Methionine + 0.00840103 Magnesium + 0.000215957 5,10-Methylenetetrahydrofolate + 0.000669178 Mn2+ + 9.68419e-05 Menaquinol 8 + 0.00177318 NAD+ + 0.000432883 NADP+ + 0.179414 L-Phenylalanine + 0.214074 L-Proline + 0.000215957 Pyridoxal 5'-phosphate + 0.000215957 Riboflavin + 0.208977 L-Serine + 0.004201 Sulfate + 0.000215957 5,6,7,8-Tetrahydrofolate + 0.000215957 Thiamine diphosphate + 0.245675 L-Threonine + 0.0550478 L-Tryptophan + 0.133541 L-Tyrosine + 0.0968419 Undecaprenyl-diphospho-N-acetylmuramoyl-(N-acetylglucosamine)-L-ala-D-glu-meso-2,6-diaminopimeloyl-D-ala-D-ala + 0.139553 UTP + 0.409798 L-Valine + 0.000330231 Zinc => 52.2462 ADP + 52.2462 H+ + 52.242 Phosphate + 0.749462 Diphosphate | cytosol | - | - | -
Glutaredoxin reductase | Glutaredoxin (oxidized) + 2 Reduced glutathione => Glutaredoxin (reduced) + Oxidized glutathione | cytosol | 1.8.4.2 | WP_014412343.1 or WP_014413090.1 | -
3 hydroxyacyl CoA dehydrogenase  acetoacetyl CoA | Acetoacetyl-CoA + H+ + NADH <=> NAD+ + S 3 Hydroxybutyryl CoA | cytosol | - | WP_014412602.1 | -
3 hydroxyacyl CoA dehydratase  3 hydroxybutanoyl CoA | S 3 Hydroxybutyryl CoA <=> Crotonoyl-CoA + H2O | cytosol | - | - | -
3-ketoacyl-CoA thiolase | 3-Oxohexadecanoyl-CoA + CoA => Acetyl-CoA + Tetradecanoyl-CoA (n-C14:0CoA) | cytosol | 2.3.1.9 | - | -
KDOCT | CTP + 3-Deoxy-D-manno-2-octulosonate => CMP-3-deoxy-D-manno-octulosonate + Diphosphate | cytosol | 2.7.7.38 | WP_014412856.1 | -

Genes: WP_037197248.1, WP_014412343.1, WP_014413090.1, WP_014412602.1, WP_014412856.1